Nicotinate and nicotinamide metabolism in Naumovozyma castellii
Subsystem of ecModel_batch_improved (Yeast-Species-GEMs, ec_Naumovozyma_castellii_GEM), a genome-scale metabolic model of Naumovozyma castellii. It holds 39 reactions and 23 genes.

reaction | equation | compartment | EC | gene rule | PMID
5'-nucleotidase (CMP) | CMP + H2O => cytidine + phosphate | cytoplasm | 3.1.3.- | G0VF48_NAUCC or NCAS0F03810 | -
5'-nucleotidase (UMP) | H2O + UMP => phosphate + uridine | cytoplasm | 3.1.3.- | G0VF48_NAUCC or NCAS0F03810 | -
uridine hydrolase | H2O + uridine => D-ribose + uracil | cytoplasm | 3.2.2.3 | G0V8G1_NAUCC | -
NAD diphosphatase | H2O + NAD => AMP + 2 H+ + NMN | peroxisome | 3.6.1.22 | G0VEK7_NAUCC | -
NAD kinase | ATP + NAD => ADP + H+ + NADP(+) | cytoplasm | 2.7.1.23, 2.7.1.86 | G0VHJ6_NAUCC or G0V8R0_NAUCC | -
succinate-semialdehyde dehydrogenase (NADP) (No1) | H2O + NADP(+) + succinic semialdehyde + 1.5783e-06 prot_G0VFE9 => 2 H+ + NADPH + succinate | cytoplasm | - | G0VFE9_NAUCC | -
NAD kinase | ATP + NAD => ADP + H+ + NADP(+) | mitochondrion | 2.7.1.23, 2.7.1.86 | G0VHJ6_NAUCC or G0VIT3_NAUCC or G0V8R0_NAUCC | -
NADH kinase | ATP + NADH => ADP + H+ + NADPH | cytoplasm | 2.7.1.23, 2.7.1.86 | G0VHJ6_NAUCC or G0V8R0_NAUCC | -
NADH kinase mitochondrial | ATP + NADH => ADP + H+ + NADPH | mitochondrion | 2.7.1.23, 2.7.1.86 | G0VHJ6_NAUCC or G0VIT3_NAUCC or G0V8R0_NAUCC | -
ribosylnicotinamide kinase | ATP + nicotinamide ribose => ADP + H+ + NMN | cytoplasm | 2.7.1.173, 2.7.1.22 | G0VI91_NAUCC | -
nicotinamide-nucleotide adenylyltransferase (arm) | ATP + H+ + NMN => pmet_r_0783 | cytoplasm | - | G0VAV4_NAUCC or G0VKN1_NAUCC | -
nicotinamide-nucleotide adenylyltransferase (No1) | pmet_r_0783 + 5.1536e-06 prot_G0VAV4 => diphosphate + NAD | cytoplasm | - | G0VAV4_NAUCC | -
nicotinamide-nucleotide adenylyltransferase (No2) | pmet_r_0783 + 5.1536e-06 prot_G0VKN1 => diphosphate + NAD | cytoplasm | - | G0VKN1_NAUCC | -
5'-nucleotidase (IMP) (No1) | H2O + IMP + 3.3347e-07 prot_G0VJ74 => inosine + phosphate | cytoplasm | - | G0VJ74_NAUCC | -
inosine phosphorylase (No1) | inosine + phosphate + 2.3343e-06 prot_G0VIQ5 => alpha-D-ribose 1-phosphate(2-) + hypoxanthine | cytoplasm | - | G0VIQ5_NAUCC | -
guanosine phosphorylase (reversible) (No1) | alpha-D-ribose 1-phosphate(2-) + guanine + 1.7581e-06 prot_G0VIQ5 => guanosine + phosphate | cytoplasm | - | G0VIQ5_NAUCC | -
guanosine phosphorylase (No1) | guanosine + phosphate + 4.7081e-06 prot_G0VIQ5 => alpha-D-ribose 1-phosphate(2-) + guanine | cytoplasm | - | G0VIQ5_NAUCC | -
inosine phosphorylase (reversible) (No1) | alpha-D-ribose 1-phosphate(2-) + hypoxanthine + 2.1872e-06 prot_G0VIQ5 => inosine + phosphate | cytoplasm | - | G0VIQ5_NAUCC | -
NAD nucleosidase nuclear (arm) | H2O + NAD => pmet_r_0767 | nucleus | - | G0VCX8_NAUCC or G0VHT7_NAUCC or NCAS0I02160 or G0VBR3_NAUCC or G0VKK3_NAUCC | -
NAD nucleosidase nuclear (No1) | pmet_r_0767 [nucleus] + 2.0129e-05 prot_G0VCX8 [cytoplasm] => ADP-ribose [nucleus] + H+ [nucleus] + nicotinamide [nucleus] | several | - | G0VCX8_NAUCC | -
NAD nucleosidase nuclear (No2) | pmet_r_0767 [nucleus] + 2.0129e-05 prot_G0VHT7 [cytoplasm] => ADP-ribose [nucleus] + H+ [nucleus] + nicotinamide [nucleus] | several | - | G0VHT7_NAUCC | -
NAD nucleosidase nuclear (No3) | pmet_r_0767 [nucleus] + 2.0129e-05 prot_G0VK50 [cytoplasm] => ADP-ribose [nucleus] + H+ [nucleus] + nicotinamide [nucleus] | several | - | NCAS0I02160 | -
NAD nucleosidase nuclear (No4) | pmet_r_0767 [nucleus] + 2.0129e-05 prot_G0VBR3 [cytoplasm] => ADP-ribose [nucleus] + H+ [nucleus] + nicotinamide [nucleus] | several | - | G0VBR3_NAUCC | -
NAD nucleosidase nuclear (No5) | pmet_r_0767 [nucleus] + 2.0129e-05 prot_G0VKK3 [cytoplasm] => ADP-ribose [nucleus] + H+ [nucleus] + nicotinamide [nucleus] | several | - | G0VKK3_NAUCC | -
NAPRtase (arm) | H+ + nicotinate + PRPP => pmet_r_0775 | mitochondrion | - | G0VBC7_NAUCC or NCAS0C01440 | -
NAPRtase (No1) | 0.0011111 prot_G0VBC7 [cytoplasm] + pmet_r_0775 [mitochondrion] => diphosphate [mitochondrion] + nicotinic acid D-ribonucleotide [mitochondrion] | several | - | G0VBC7_NAUCC | -
NAPRtase (No2) | 0.0011111 prot_G0VCC5 [cytoplasm] + pmet_r_0775 [mitochondrion] => diphosphate [mitochondrion] + nicotinic acid D-ribonucleotide [mitochondrion] | several | - | NCAS0C01440 | -
nicotinamide-nucleotide adenylyltransferase (No1) | ATP [nucleus] + H+ [nucleus] + NMN [nucleus] + 5.1536e-06 prot_G0VKN1 [cytoplasm] => diphosphate [nucleus] + NAD [nucleus] | several | - | G0VKN1_NAUCC | -
purine-nucleoside phosphorylase (No1) | nicotinamide ribose + phosphate + 4.9603e-06 prot_G0VE66 + 4.9603e-06 prot_G0V8G1 + 4.9603e-06 prot_G0VIQ5 => alpha-D-ribose 1-phosphate(2-) + H+ + nicotinamide | cytoplasm | - | G0V8G1_NAUCC and G0VE66_NAUCC and G0VIQ5_NAUCC | -
nicotinamidase | H2O + nicotinamide => ammonium + nicotinate | cytoplasm | 3.5.1.19 | G0V5K8_NAUCC | -
NAPRtase (arm) | H+ + nicotinate + PRPP => pmet_r_0774 | cytoplasm | - | G0VBC7_NAUCC or NCAS0C01440 | -
NAPRtase (No1) | pmet_r_0774 + 0.0011111 prot_G0VBC7 => diphosphate + nicotinic acid D-ribonucleotide | cytoplasm | - | G0VBC7_NAUCC | -
nicotinate-nucleotide adenylyltransferase (No1) | ATP + H+ + nicotinic acid D-ribonucleotide + 5.1536e-06 prot_G0VKN1 => deamido-NAD(+) + diphosphate | cytoplasm | - | G0VKN1_NAUCC | -
NAD synthase (No1) | ATP + deamido-NAD(+) + H2O + L-glutamine + 4.3403e-05 prot_G0VIZ3 => AMP + diphosphate + H+ + L-glutamate + NAD | cytoplasm | - | G0VIZ3_NAUCC | -
NAPRtase (No2) | pmet_r_0774 + 0.0011111 prot_G0VCC5 => diphosphate + nicotinic acid D-ribonucleotide | cytoplasm | - | NCAS0C01440 | -
NAD synthase (No1) | ATP [nucleus] + deamido-NAD(+) [nucleus] + H2O [nucleus] + L-glutamine [nucleus] + 4.3403e-05 prot_G0VIZ3 [cytoplasm] => AMP [nucleus] + diphosphate [nucleus] + H+ [nucleus] + L-glutamate [nucleus] + NAD [nucleus] | several | - | G0VIZ3_NAUCC | -
NAD synthase (reversible) (No1) | AMP [nucleus] + diphosphate [nucleus] + H+ [nucleus] + L-glutamate [nucleus] + NAD [nucleus] + 4.3403e-05 prot_G0VIZ3 [cytoplasm] => ATP [nucleus] + deamido-NAD(+) [nucleus] + H2O [nucleus] + L-glutamine [nucleus] | several | - | G0VIZ3_NAUCC | -
guanosine phosphorylase (No1) | guanosine [mitochondrion] + phosphate [mitochondrion] + 4.7081e-06 prot_G0VIQ5 [cytoplasm] => alpha-D-ribose 1-phosphate(2-) [mitochondrion] + guanine [mitochondrion] | several | - | G0VIQ5_NAUCC | -
guanosine phosphorylase (reversible) (No1) | alpha-D-ribose 1-phosphate(2-) [mitochondrion] + guanine [mitochondrion] + 1.7581e-06 prot_G0VIQ5 [cytoplasm] => guanosine [mitochondrion] + phosphate [mitochondrion] | several | - | G0VIQ5_NAUCC | -

Genes: G0VF48_NAUCC, NCAS0F03810, G0VEK7_NAUCC, G0VHJ6_NAUCC, G0V8R0_NAUCC, G0VIT3_NAUCC, G0V5K8_NAUCC, G0VI91_NAUCC, G0V8G1_NAUCC, G0VJ74_NAUCC, G0VCX8_NAUCC, G0VHT7_NAUCC, NCAS0I02160, G0VBR3_NAUCC, G0VKK3_NAUCC, G0VIZ3_NAUCC, G0VBC7_NAUCC, NCAS0C01440, G0VAV4_NAUCC, G0VKN1_NAUCC, G0VE66_NAUCC, G0VIQ5_NAUCC, G0VFE9_NAUCC